Organism: Oropetium thomaeum
Source: MapMan bin assignment (PLAZA 5.0)

Genes assigned to this bin (1):
- Ot_Chr3_g22319

MapMan bin: Protein homeostasis > ubiquitin-proteasome system > membrane-associated protein degradation > CDC48-NPL4-UFD1 chaperone complex > component NPL4
Identifier: 19.2.4.1.3
Parent bin: Protein homeostasis > ubiquitin-proteasome system > membrane-associated protein degradation > CDC48-NPL4-UFD1 chaperone complex
